Reactions with no subsystem in Methylotenera versatilis 301
Subsystem of EMBL GEMs Methylotenera versatilis 301, a genome-scale metabolic model of Methylotenera versatilis 301. It holds 8 reactions and 7 genes.

1. Arsenate reductase (thioredoxin) (ASR2), EC 1.20.4.4
   Arsenate + Reduced thioredoxin → Arsenite + H2O + Oxidized thioredoxin  (cytosol)
   Genes: WP_013147187.1

2. CYSS2, EC 2.5.1.47
   O-Acetyl-L-serine + Thiosulfate → Acetate + S-Sulfo-L-cysteine  (cytosol)
   Genes: WP_013148615.1

3. SCYSSL (SCYSSL_1)
   2 Reduced glutathione + S-Sulfo-L-cysteine ⇌ L-Cysteine + Oxidized glutathione + H+ + Sulfite  (cytosol)

4. Biomass reaction (Growth)
   0.000215957 10-Formyltetrahydrofolate + 0.497466 L-Alanine + 0.000215957 S-Adenosyl-L-methionine + 0.286451 L-Arginine + 0.233442 L-Asparagine + 0.233442 L-Aspartate + 52.4155 ATP + 0.00504062 Calcium + 0.00504062 Chloride + 0.000557809 CoA + 9.68419e-05 Co2+ + 0.129292 CTP + 0.000686609 Cu2+ + 0.0886878 L-Cysteine + 0.0253397 DATP + 0.0261638 DCTP + 0.0261638 DGTP + 0.0253397 DTTP + 0.000215957 FAD + 0.00650293 Fe2+ + 0.00756142 Fe3+ + 0.254849 L-Glutamine + 0.254849 L-Glutamate + 0.59329 Glycine + 0.208303 GTP + 47.0666 H2O + 0.0917461 L-Histidine + 0.281354 L-Isoleucine + 0.189029 Potassium + 0.436303 L-Leucine + 0.332324 L-Lysine + 0.148832 L-Methionine + 0.00840103 Magnesium + 0.000215957 5,10-Methylenetetrahydrofolate + 0.000669178 Mn2+ + 9.68419e-05 Menaquinol 8 + 0.00177318 NAD+ + 0.000432883 NADP+ + 0.179414 L-Phenylalanine + 0.214074 L-Proline + 0.000215957 Pyridoxal 5'-phosphate + 0.000215957 Riboflavin + 0.208977 L-Serine + 0.004201 Sulfate + 0.000215957 5,6,7,8-Tetrahydrofolate + 0.000215957 Thiamine diphosphate + 0.245675 L-Threonine + 0.0550478 L-Tryptophan + 0.133541 L-Tyrosine + 0.0968419 Undecaprenyl-diphospho-N-acetylmuramoyl-(N-acetylglucosamine)-L-ala-D-glu-meso-2,6-diaminopimeloyl-D-ala-D-ala + 0.139553 UTP + 0.409798 L-Valine + 0.000330231 Zinc → 52.2462 ADP + 52.2462 H+ + 52.242 Phosphate + 0.749462 Diphosphate  (cytosol)

5. NAD(P)H-flavin oxidoreductase (FLDO), EC 1.5.1.39
   Reduced FMN + NADP+ → FMN + H+ + NADPH  (cytosol)
   Genes: WP_013149372.1

6. Glutaredoxin reductase (GRXR), EC 1.8.4.2
   Glutaredoxin (oxidized) + 2 Reduced glutathione → Glutaredoxin (reduced) + Oxidized glutathione  (cytosol)
   Genes: WP_013147003.1 or WP_013147272.1 or WP_013149032.1

7. Glutathione peroxidase (GTHPe_1)
   Oxidized glutathione + 2 H2O ⇌ 2 Reduced glutathione + Hydrogen peroxide  (extracellular space)
   Genes: WP_013148252.1

8. Nicotinate phosphoribosyltransferase (NCTPPRT)
   Nicotinate D-ribonucleotide + Diphosphate ⇌ H+ + Nicotinate + 5-Phospho-alpha-D-ribose 1-diphosphate  (cytosol)

Genes: WP_013147187.1, WP_013148615.1, WP_013149372.1, WP_013147003.1, WP_013147272.1, WP_013149032.1, WP_013148252.1